# RNA biosynthesis > organelle machinery > RNA polymerase activities > plastid-encoded RNA polymerase (PEP) complex > regulatory co-factor components > component PRIN2

Organism: Punica granatum
Source: MapMan bin assignment (PLAZA 5.0)

Genes assigned to this bin (1):
- PGR119G0467

Identifier: 15.6.1.2.3.9
Parent bin: RNA biosynthesis > organelle machinery > RNA polymerase activities > plastid-encoded RNA polymerase (PEP) complex > regulatory co-factor components
